Homologous recombination - Klebsiella africana
KEGG pathway kar03440
Organism: Klebsiella africana (Prokaryotes > Bacteria > Enterobacteria > Klebsiella)
Derived from the reference map by orthology, which does not show that the pathway is active here.
Class: Genetic Information Processing > Replication and repair

[Genes]
pnp (LGL98_02780): polyribonucleotide nucleotidyltransferase [K00962; EC 2.7.7.8]
ruvC (LGL98_09010): crossover junction endodeoxyribonuclease RuvC [K01159; EC 3.1.21.10]
dnaB (LGL98_23485): replicative DNA helicase [K02314; EC 5.6.2.3]
dnaC (LGL98_21655): DNA replication protein DnaC [K02315]
dnaC (LGL98_26110): DNA replication protein DnaC [K02315]
dnaG (LGL98_03325): DNA primase [K02316; EC 2.7.7.101]
dnaT (LGL98_21650): DNA replication protein DnaT [K02317]
polA (LGL98_24865): DNA polymerase I [K02335; EC 2.7.7.7]
dnaE (LGL98_20430): DNA polymerase III subunit alpha [K02337; EC 2.7.7.7]
dnaN (LGL98_00010): DNA polymerase III subunit beta [K02338; EC 2.7.7.7]
holC (LGL98_22345): DNA polymerase III subunit chi [K02339; EC 2.7.7.7]
holA (LGL98_17935): DNA polymerase III subunit delta [K02340; EC 2.7.7.7]
holB (LGL98_15750): DNA polymerase III subunit delta' [K02341; EC 2.7.7.7]
dnaQ (LGL98_20265): DNA polymerase III subunit epsilon [K02342; EC 2.7.7.7]
dnaX (LGL98_19075): DNA polymerase III subunit gamma/tau [K02343; EC 2.7.7.7]
LGL98_21565: DNA polymerase III subunit psi [K02344; EC 2.7.7.7]
LGL98_09105: DNA polymerase III subunit theta [K02345; EC 2.7.7.7]
priB (LGL98_22710): primosomal replication protein N [K02686]
ssb1 (LGL98_23450): single-strand DNA-binding protein [K03111]
LGL98_14955: DNA topoisomerase III [K03169; EC 5.6.2.1]
sbcC (LGL98_19670): DNA repair protein SbcC/Rad50 [K03546]
sbcD (LGL98_19665): DNA repair protein SbcD/Mre11 [K03547]
ruvB (LGL98_09020): Holliday junction branch migration DNA helicase RuvB [K03551; EC 5.6.2.4]
recA (LGL98_05580): recombination protein RecA [K03553]
recX (LGL98_05585): regulatory protein [K03565]
recD (LGL98_04490): exodeoxyribonuclease V subunit alpha [K03581; EC 3.1.11.5]
recB (LGL98_04485): exodeoxyribonuclease V subunit beta [K03582; EC 3.1.11.5]
recC (LGL98_04475): exodeoxyribonuclease V subunit gamma [K03583; EC 3.1.11.5]
recO (LGL98_06205): DNA repair protein RecO (recombination protein O) [K03584]
recF (LGL98_00015): DNA replication and repair protein RecF [K03629]
recN (LGL98_05955): DNA repair protein RecN (Recombination protein N) [K03631]
recQ (LGL98_24080): ATP-dependent DNA helicase RecQ [K03654; EC 5.6.2.4]
recG (LGL98_00535): ATP-dependent DNA helicase RecG [K03655; EC 5.6.2.4]
uvrD (LGL98_24105): DNA helicase II [K03657; EC 5.6.2.4]
priA (LGL98_24515): primosomal protein N' [K04066; EC 5.6.2.4]
priC (LGL98_19090): primosomal replication protein N'' [K04067]
recR (LGL98_19065): recombination protein RecR [K06187]
recJ (LGL98_04005): single-stranded-DNA-specific exonuclease [K07462; EC 3.1.-.-]
